L-kynurenine degradation in Cognaticolwellia beringensis

Class: Amino-acid degradation. Proteins placed by automatic annotation (unreviewed entries).

Sub-pathway: L-alanine and anthranilate from L-kynurenine
Step 1 of 1: kynureninase (EC 3.7.1.3). Genes: kynU (B5D82_03500, A0A222G4U6)
  3-hydroxy-L-kynurenine + H2O = 3-hydroxyanthranilate + L-alanine + H(+) [RHEA:25143]
  L-kynurenine + H2O = anthranilate + L-alanine + H(+) [RHEA:16813]
